Pyridoxal 5'-phosphate salvage in Poriferisphaera corsica

Class: Cofactor metabolism. Proteins placed by automatic annotation (unreviewed entries).

Sub-pathway: pyridoxal 5'-phosphate from pyridoxine 5'-phosphate
Step 1 of 1: pyridoxal 5'-phosphate synthase (EC 1.4.3.5). Genes: pdxH (KS4_04110, A0A517YQ82)
  pyridoxine 5'-phosphate + O2 = pyridoxal 5'-phosphate + H2O2 [RHEA:15149]
  pyridoxamine 5'-phosphate + O2 + H2O = pyridoxal 5'-phosphate + H2O2 + NH4(+) [RHEA:15817]
